2608999.3 (emmamglass/ProbioticsAndWomensHealth): Glycine, serine and threonine metabolism
Organism: Cupriavidus cauae
33 reactions and 55 genes.
The model file names no subsystems; reactions are grouped by the subsystem or pathway that their identifiers have in BiGG, VMH, KEGG or MetaCyc, so a group may be only a fragment of its pathway.
Identifiers like cgd:CR3_1946 are KEGG genes, often of other species, which seem to stand in for this genome's matching genes.

1. D-Serine Ammonia-Lyase (rxn32727_c), EC 4.3.1.18
   D-Serine => NH3 + Pyruvate  (cytosol)
   Genes: cgd:CR3_1946 or kle:AO703_02715 or cgd:CR3_3515 or hbe:BEI_0047

2. Serine--Pyruvate Aminotransferase (rxn33642_c), EC 2.6.1.51
   Pyruvate + L-Serine <=> L-Alanine + Hydroxypyruvate  (cytosol)
   Genes: cbw:RR42_s2004

3. D-Glycerate Dehydrogenase (rxn38885_c), EC 1.1.1.79, 1.1.1.81
   NADP + Glycerate <=> NADPH + H+ + Hydroxypyruvate  (cytosol)
   Genes: pmk:MDS_1257 or klw:DA718_17960 or cgd:CR3_1876 or cgd:CR3_0092

4. D-Glycerate Dehydrogenase (rxn27943_c), EC 1.1.1.26, 1.1.1.29, 1.1.1.81
   NAD + Glycerate <=> NADH + H+ + Hydroxypyruvate  (cytosol)
   Genes: pmk:MDS_1257 or klw:DA718_17960 or cgd:CR3_1876 or cgd:CR3_0092 or fia:NA23_03610

5. Serine--Glyoxylate Aminotransferase (rxn33134_c), EC 2.6.1.45
   Glyoxalate + L-Serine <=> Glycine + Hydroxypyruvate  (cytosol)
   Genes: cbw:RR42_s2004

6. 5,10-Methylenetetrahydrofolate:glycine hydroxymethyltransferase (rxn38130_c), EC 2.1.2.1
   L-Serine + Tetrahydrofolate <=> H2O + Glycine + 5-10-Methylenetetrahydrofolate  (cytosol)
   Genes: bhz:ACR54_00474 or aji:C0Z10_10315 or cgd:CR3_0555

7. Glycine-Cleavage Complex (Lipoylprotein), Mitochondrial (rxn30384_c), EC 1.4.4.2
   Glycine + H+ + Lipoylprotein <=> CO2 + S-Aminomethyldihydrolipoylprotein  (cytosol)
   Genes: cgd:CR3_2787

8. S-Aminomethyldihydrolipoylprotein:(6S)-Tetrahydrofolate Aminomethyltransferase (Ammonia-Forming) (rxn06600_c), EC 2.1.2.10
   S-Aminomethyldihydrolipoylprotein + Tetrahydrofolate <=> NH3 + 5-10-Methylenetetrahydrofolate + Dihydrolipolprotein  (cytosol)
   Genes: rpj:N234_20220 or nde:NIDE1059

9. dihydrolipoylprotein:NAD+ oxidoreductase (rxn30386_c), EC 1.8.1.4
   Dihydrolipolprotein + NAD <=> Lipoylprotein + NADH + H+  (cytosol)
   Genes: cgd:CR3_4367 or pgm:PGRAT_22890 or cgd:CR3_1608 or cgd:CR3_1653

10. Glycine Transaminase (rxn35212_c), EC 2.6.1.4, 2.6.1.44
   L-Glutamate + Glyoxalate <=> 2-Oxoglutarate + Glycine  (cytosol)
   Genes: cbw:RR42_s2004

11. rxn07840 (rxn07840_c), EC 1.14.11.-, 1.14.11.55
   Ectoine + O2 + 2-Oxoglutarate => 5-Hydroxyectoine + CO2 + Succinate  (cytosol)
   Genes: pls:VT03_03215 or pat:Patl_1961

12. 3Php Transaminase (rxn20630_c), EC 2.6.1.52
   phosphoserine + 2-Oxoglutarate <=> L-Glutamate + 3-Phosphonooxypyruvate  (cytosol)
   Genes: cgd:CR3_0689

13. Phosphoglycerate Dehydrogenase (rxn31801_c), EC 1.1.1.95
   NAD + 3-Phosphoglycerate <=> 3-Phosphonooxypyruvate + NADH + H+  (cytosol)
   Genes: reu:Reut_A3421 or cgd:CR3_3437

14. Rxn0-5234.M.Chlamyexp.L-Allo-Threonine (rxn38981_c), EC 4.1.2.48, 4.1.2.49, 4.1.2.5
   L-Allothreonine <=> Glycine + Acetaldehyde  (cytosol)
   Genes: cgd:CR3_1982

15. Threonine Aldolase (rxn35214_c), EC 4.1.2.5
   L-Threonine <=> Glycine + Acetaldehyde  (cytosol)
   Genes: cgd:CR3_1982

16. Creatine amidinohydrolase (rxn01142_c), EC 3.5.3.3
   Creatine + H2O => Urea + Sarcosine  (cytosol)
   Genes: ckp:ckrop_1220 or mamo:A6B35_32655

17. SARCOX-RXN (rxn31075_c), EC 1.5.3.1
   Sarcosine + H2O + O2 => Formaldehyde + H2O2 + Glycine  (cytosol)
   Genes: sace:GIY23_13990 or vin:AKJ08_0799

18. ATP:L-homoserine O-phosphotransferase (rxn38153_c), EC 2.7.1.39
   L-Homoserine + ATP => O-Phospho-L-homoserine + ADP + H+  (cytosol)
   Genes: cgd:CR3_1974

19. O-Phospho-L-homoserine phospho-lyase (adding water) (rxn31088_c), EC 4.2.3.1, 4.2.99.2
   H2O + O-Phospho-L-homoserine => Phosphate + L-Threonine  (cytosol)
   Genes: camp:CFT03427_1061 or cgd:CR3_3367 or cgd:CR3_1096

20. L-serine dehydratase (rxn30143_c), EC 4.3.1.19
   L-Threonine => 2-Oxobutyrate + NH3  (cytosol)
   Genes: cgd:CR3_0343 or sus:Acid_7506

21. R09800 (rxn16641_c), EC 3.5.4.44
   H2O + Ectoine <=> (2S)-2-acetamido-4-aminobutanoate  (cytosol)
   Genes: bic:LMTR13_25715 or htq:FRZ44_35360 or haxi:HAALTHF_21760n

22. N2-acetyl-L-2,4-diaminobutanoate amidohydrolase (rxn16642_c), EC 3.5.1.-, 3.5.1.125
   (2S)-2-acetamido-4-aminobutanoate + H2O <=> L-2,4-Diaminobutyrate + Acetate  (cytosol)
   Genes: daa:AKL17_0185 or mtim:DIR46_02700

23. Aspartate Kinase (rxn27724_c), EC 2.7.2.4
   ATP + L-Aspartate <=> ADP + 4-Phospho-L-aspartate  (cytosol)
   Genes: cgd:CR3_1006

24. Aspartate-Semialdehyde Dehydrogenase (rxn33374_c), EC 1.2.1.11
   4-Phospho-L-aspartate + NADPH + H+ <=> L-Aspartate4-semialdehyde + NADP + Phosphate  (cytosol)
   Genes: kci:CKCE_0405 or rpj:N234_14850

25. Homoserine Dehydrogenase (rxn27933_c), EC 1.1.1.3
   NAD + L-Homoserine <=> NADH + H+ + L-Aspartate4-semialdehyde  (cytosol)
   Genes: cgd:CR3_1095

26. Homoserine Dehydrogenase (rxn27932_c), EC 1.1.1.3
   NADP + L-Homoserine <=> NADPH + H+ + L-Aspartate4-semialdehyde  (cytosol)
   Genes: cgd:CR3_1095

27. choline,reduced-ferredoxin:oxygen oxidoreductase (rxn32749_c), EC 1.14.15.7
   O2 + 2 H+ + Choline + 2 Reducedferredoxin <=> 2 H2O + Betaine aldehyde + 2 Oxidizedferredoxin  (cytosol)
   Genes: cgd:CR3_1966

28. Betaine-Aldehyde Dehydrogenase (rxn27728_c), EC 1.2.1.8
   Betaine aldehyde + H2O + NAD <=> BET + NADH + 2 H+  (cytosol)
   Genes: aua:M673_09335 or bbar:RHAL1_02307 or cbw:RR42_m2773

29. P-Cumic Alcohol:Nadp+ Oxidoreductase (rxn33145_c), EC 1.2.1.8
   H2O + NADP + Betaine aldehyde <=> NADPH + 2 H+ + BET  (cytosol)
   Genes: aua:M673_09335 or bbar:RHAL1_02307 or cbw:RR42_m2773

30. L-O-Phosphoserine phosphohydrolase (rxn30983_c), EC 3.1.3.3
   H2O + phosphoserine => Phosphate + L-Serine  (cytosol)
   Genes: cgd:CR3_1561

31. L-Serine Ammonia-Lyase (rxn32961_c), EC 4.2.1.13, 4.3.1.17, 4.3.1.19
   L-Serine => NH3 + Pyruvate  (cytosol)
   Genes: cgd:CR3_0343 or cgd:CR3_2789 or sus:Acid_7506

32. Tryptophan Synthase (rxn33994_c), EC 4.2.1.20
   L-Serine + Indoleglycerol phosphate <=> H2O + L-Tryptophan + Glyceraldehyde3-phosphate  (cytosol)
   Genes: cgd:CR3_1894 or cgd:CR3_1892

33. Cdp-Diacylglycerol:L-Serine 3-Phosphatidyltransferase (rxn06044_c), EC 2.7.8.8
   L-Serine + CDP-diacylglycerol <=> CMP + H+ + ps_BS  (cytosol)
   Genes: cbw:RR42_s1453 or cgd:CR3_0849

Genes: sace:GIY23_13990, vin:AKJ08_0799, cgd:CR3_0343, sus:Acid_7506, cgd:CR3_2789, kci:CKCE_0405, rpj:N234_14850, daa:AKL17_0185, mtim:DIR46_02700, pls:VT03_03215, pat:Patl_1961, aua:M673_09335, bbar:RHAL1_02307, cbw:RR42_m2773, cgd:CR3_1946, kle:AO703_02715, cgd:CR3_3515, hbe:BEI_0047, reu:Reut_A3421, cgd:CR3_3437, cgd:CR3_1894, cgd:CR3_1892, pmk:MDS_1257, klw:DA718_17960, cgd:CR3_1876, cgd:CR3_0092, fia:NA23_03610, bhz:ACR54_00474, aji:C0Z10_10315, cgd:CR3_0555, cgd:CR3_4367, pgm:PGRAT_22890, cgd:CR3_1608, cgd:CR3_1653, cgd:CR3_0689, ckp:ckrop_1220, mamo:A6B35_32655, cgd:CR3_1974, cbw:RR42_s1453, cgd:CR3_0849, bic:LMTR13_25715, htq:FRZ44_35360, haxi:HAALTHF_21760n, camp:CFT03427_1061, cgd:CR3_3367, cgd:CR3_1096, rpj:N234_20220, nde:NIDE1059, cgd:CR3_2787, cgd:CR3_1006, cgd:CR3_1966, cbw:RR42_s2004, cgd:CR3_1095, cgd:CR3_1561, cgd:CR3_1982